A KEGG organism pathway
Organism: Microvirga sp. 17 mud 1-3 (Prokaryotes > Bacteria > Alphaproteobacteria > Microvirga)
The steps and any description are KEGG's general ones. This genome's genes are matched to them by orthology.

## Reaction sequence 1
Step 1: D-Glucose 1-phosphate => dTDP-glucose. dTTP + D-Glucose 1-phosphate <=> Diphosphate + dTDP-glucose (R02328, EC 2.7.7.24). Catalysed by glucose-1-phosphate thymidylyltransferase: rfbA (C4E04_13615).
Step 2: dTDP-glucose => dTDP-4-oxo-6-deoxy-D-glucose. dTDP-glucose <=> dTDP-4-oxo-6-deoxy-D-glucose + H2O (R06513, EC 4.2.1.46). Catalysed by dTDP-glucose 4,6-dehydratase: rfbB (C4E04_13630).
Step 3: dTDP-4-oxo-6-deoxy-D-glucose <=> dTDP-4-dehydro-beta-L-rhamnose (R06514, EC 5.1.3.13). Catalysed by dTDP-4-dehydrorhamnose 3,5-epimerase: rfbC (C4E04_13625).
Step 4: dTDP-4-dehydro-beta-L-rhamnose => dTDP-L-rhamnose. dTDP-L-rhamnose + NADP+ <=> dTDP-4-dehydro-beta-L-rhamnose + NADPH + H+ (R02777, EC 1.1.1.133). Catalysed by dTDP-4-dehydrorhamnose reductase: rfbD (C4E04_13620).

## Reaction sequence 2
Step 1: UDP-N-acetyl-alpha-D-glucosamine <=> UDP-N-acetyl-D-mannosamine (R00420, EC 5.1.3.14). Catalysed by UDP-N-acetylglucosamine 2-epimerase (non-hydrolysing): C4E04_02335.
Step 2: UDP-N-acetyl-D-mannosamine => UDP-N-acetyl-D-mannosaminouronate. UDP-N-acetyl-D-mannosamine + 2 NAD+ + H2O <=> UDP-N-acetyl-D-mannosaminouronate + 2 NADH + 2 H+ (R03317, EC 1.1.1.336). Catalysed by UDP-N-acetyl-D-mannosaminuronic acid dehydrogenase: C4E04_02330.

## Reaction sequence 3 (genes listed for only part of it)
Step 1: UDP-N-acetyl-alpha-D-glucosamine => UDP-N-acetyl-2-amino-2-deoxy-D-glucuronate. UDP-N-acetyl-alpha-D-glucosamine + 2 NAD+ + H2O <=> UDP-N-acetyl-2-amino-2-deoxy-D-glucuronate + 2 NADH + 2 H+ (R00421, EC 1.1.1.136). Catalysed by UDP-N-acetyl-D-glucosamine dehydrogenase: C4E04_12590, C4E04_13645.
Step 2: UDP-N-acetyl-2-amino-2-deoxy-D-glucuronate => UDP-2-acetamido-2-deoxy-alpha-D-ribo-hex-3-uluronate. Reaction R10140. No gene is listed for this step.
Step 3: UDP-2-acetamido-2-deoxy-alpha-D-ribo-hex-3-uluronate => UDP-2-acetamido-3-amino-2,3-dideoxy-alpha-D-glucuronate. UDP-2-acetamido-2-deoxy-alpha-D-ribo-hex-3-uluronate + L-Glutamate <=> UDP-2-acetamido-3-amino-2,3-dideoxy-alpha-D-glucuronate + 2-Oxoglutarate (R10141, EC 2.6.1.98). Catalysed by UDP-2-acetamido-2-deoxy-ribo-hexuluronate aminotransferase: C4E04_12580, C4E04_13635.
Step 4: UDP-2-acetamido-3-amino-2,3-dideoxy-alpha-D-glucuronate => UDP-2,3-diacetamido-2,3-dideoxy-alpha-D-glucuronate. Acetyl-CoA + UDP-2-acetamido-3-amino-2,3-dideoxy-alpha-D-glucuronate <=> CoA + UDP-2,3-diacetamido-2,3-dideoxy-alpha-D-glucuronate (R10100, EC 2.3.1.201). Catalysed by UDP-2-acetamido-3-amino-2,3-dideoxy-glucuronate N-acetyltransferase: C4E04_13730.
Step 5: UDP-2,3-diacetamido-2,3-dideoxy-alpha-D-glucuronate <=> UDP-2,3-diacetamido-2,3-dideoxy-alpha-D-mannuronate (R09600, EC 5.1.3.23). Catalysed by UDP-GlcNAc3NAcA epimerase: C4E04_13610, C4E04_13650.

## Reaction sequence 4 (genes listed for only part of it)
Step 1: D-Ribulose 5-phosphate <=> D-Arabinose 5-phosphate. D-Arabinose 5-phosphate <=> D-Ribulose 5-phosphate (R01530, EC 5.3.1.13). Catalysed by arabinose-5-phosphate isomerase: C4E04_17515.
Step 2: D-Arabinose 5-phosphate => 3-Deoxy-D-manno-octulosonate 8-phosphate. 3-Deoxy-D-manno-octulosonate 8-phosphate + Orthophosphate <=> Phosphoenolpyruvate + D-Arabinose 5-phosphate + H2O (R03254, EC 2.5.1.55). Catalysed by 2-dehydro-3-deoxyphosphooctonate aldolase (KDO 8-P synthase): C4E04_09955.
Step 3: 3-Deoxy-D-manno-octulosonate 8-phosphate => 3-Deoxy-D-manno-octulosonate. Reaction R03350. No gene is listed for this step.
Step 4: 3-Deoxy-D-manno-octulosonate => CMP-3-deoxy-D-manno-octulosonate. CTP + 3-Deoxy-D-manno-octulosonate <=> Diphosphate + CMP-3-deoxy-D-manno-octulosonate (R03351, EC 2.7.7.38). Catalysed by 3-deoxy-manno-octulosonate cytidylyltransferase (CMP-KDO synthetase): C4E04_15420.

## Further reactions
- UDP-glucose => UDP-glucuronate. UDP-glucose + H2O + 2 NAD+ <=> UDP-glucuronate + 2 NADH + 2 H+ (R00286, EC 1.1.1.22). Catalysed by UDPglucose 6-dehydrogenase: C4E04_13515.
- N-Acetyl-D-mannosamine => N-Acetyl-D-mannosamine 6-phosphate. ATP + N-Acetyl-D-mannosamine <=> ADP + N-Acetyl-D-mannosamine 6-phosphate (R02705, EC 2.7.1.60). Catalysed by N-acetylmannosamine-6-phosphate 2-epimerase / N-acetylmannosamine kinase: C4E04_17830.
- D-Mannose 1-phosphate <=> GDP-mannose. GTP + D-Mannose 1-phosphate <=> Diphosphate + GDP-mannose (R00885, EC 2.7.7.13). Catalysed by mannose-1-phosphate guanylyltransferase / mannose-6-phosphate isomerase: C4E04_04835.
- D-Glucose 1-phosphate <=> UDP-glucose. UTP + D-Glucose 1-phosphate <=> Diphosphate + UDP-glucose (R00289, EC 2.7.7.9). Catalysed by UTP--glucose-1-phosphate uridylyltransferase: C4E04_17510.
- N-Acetyl-alpha-D-glucosamine 1-phosphate => UDP-N-acetyl-alpha-D-glucosamine. UTP + N-Acetyl-alpha-D-glucosamine 1-phosphate <=> Diphosphate + UDP-N-acetyl-alpha-D-glucosamine (R00416, EC 2.7.7.23). Catalysed by bifunctional UDP-N-acetylglucosamine pyrophosphorylase / glucosamine-1-phosphate N-acetyltransferase: glmU (C4E04_10920).

## Compounds on the reference map, across all species
UDP-glucose; UDP-N-acetyl-alpha-D-glucosamine; UDP-alpha-D-galactose; D-Fructose 6-phosphate; GDP-mannose; D-Glucose 1-phosphate; CMP-N-acetylneuraminate; UDP-glucuronate; UDP-N-acetyl-D-galactosamine; N-Acetylneuraminate; D-Mannose 6-phosphate; GDP-L-fucose; CDP-glucose; UDP-D-galacturonate; D-Mannose 1-phosphate; N-Acetyl-D-mannosamine; dTDP-4-dehydro-beta-L-rhamnose; dTDP-glucose; UDP-N-acetyl-D-mannosamine; CDP-4-dehydro-6-deoxy-D-glucose; GDP-4-dehydro-6-deoxy-D-mannose; CDP-abequose; UDP-L-iduronate; GDP-6-deoxy-D-talose; GDP-6-deoxy-D-mannose; dTDP-6-deoxy-beta-L-talose; dTDP-L-rhamnose; CDP-3,6-dideoxy-D-glucose; CDP-3,6-dideoxy-D-mannose; UDP-alpha-D-galactofuranose; dTDP-4-amino-4,6-dideoxy-D-glucose; CDP-4-dehydro-3,6-dideoxy-D-glucose; dTDP-4-amino-4,6-dideoxy-D-galactose; N-Acetyl-alpha-D-glucosamine 1-phosphate; UDP-N-acetyl-2-amino-2-deoxy-D-glucuronate; UDP-2-acetamido-4-dehydro-2,6-dideoxyglucose; UDP-2-acetamido-4-amino-2,4,6-trideoxy-alpha-D-glucose; dTDP-4-acetamido-4,6-dideoxy-D-glucose; UDP-N-acetyl-D-mannosaminouronate; dTDP-D-fucose; dTDP-4-oxo-6-deoxy-D-glucose; dTDP-3-oxo-6-deoxy-D-glucose; dTDP-3-amino-3,6-dideoxy-D-glucose; UDP-N-acetyl-D-galactosaminuronic acid; CDP-4-dehydro-3,6-dideoxy-D-glucose epimer; CDP-ascarylose; UDP-2,3-diacetamido-2,3-dideoxy-alpha-D-glucuronate; UDP-2,3-diacetamido-2,3-dideoxy-alpha-D-mannuronate; UDP-2-acetamido-2,6-dideoxy-beta-L-arabino-hexos-4-ulose; dTDP-3-amino-3,6-dideoxy-alpha-D-galactopyranose; dTDP-3-dehydro-6-deoxy-alpha-D-galactopyranose; UDP-4-amino-4,6-dideoxy-N-acetyl-beta-L-altrosamine; UDP-2,4-bis(acetamido)-2,4,6-trideoxy-beta-L-altropyranose; 2,4-Bis(acetamido)-2,4,6-trideoxy-beta-L-altropyranose; Pseudaminic acid; CMP-pseudaminic acid; dTDP-3-acetamido-3,6-dideoxy-alpha-D-galactopyranose; UDP-2-acetamido-3-amino-2,3-dideoxy-alpha-D-glucuronate; UDP-2-acetamido-2-deoxy-alpha-D-ribo-hex-3-uluronate; dTDP-4-acetamido-4,6-dideoxy-alpha-D-galactose; GDP-4-dehydro-3,6-dideoxy-alpha-D-mannose; GDP-beta-L-colitose; GDP-4-amino-4,6-dideoxy-alpha-D-mannose; GDP-4-acetamido-4,6-dideoxy-alpha-D-mannose; dTDP-alpha-D-fucofuranose; UDP-2-acetamido-2,6-dideoxy-beta-L-talose; UDP-2-acetamido-2,6-dideoxy-beta-L-lyxo-4-hexulose; UDP-N-acetyl-beta-L-fucosamine; UDP-2-acetamido-2-deoxy-alpha-D-galacturonamide; UDP-2,3-dideoxy-2-acetamido-3-acetamidino-alpha-D-mannuronic acid; UDP-2-acetamido-4-(D-alanylamino)-2,4,6-trideoxy-alpha-D-glucopyranose; UDP-2-acetamido-4-(D-alanylamino)-2,4,6-trideoxy-alpha-D-mannopyranose; 2-Acetamido-4-(D-alanylamino)-2,4,6-trideoxy-D-mannopyranose; 5-N-Acetyl-7-N-(D-alanyl)-legionaminic acid; CMP-5-N-acetyl-7-N-(D-alanyl)-legionaminic acid; UDP-2,4-diacetamido-2,4,6-trideoxy-beta-L-idose; UDP-2,4-diacetamido-2,4,6-trideoxy-beta-L-gulose; 2,4-Diacetamido-2,4,6-trideoxy-beta-L-gulose; 5,7-Diacetamido-3,5,7,9-tetradeoxy-L-glycero-D-galacto-non-2-ulosonic acid; CMP-5,7-diacetamido-3,5,7,9-tetradeoxy-L-glycero-D-galacto-non-2-ulosonic acid; dTDP-3-acetamido-3,6-dideoxy-alpha-D-glucose; UDP-2-acetamido-2,6-dideoxy-beta-L-mannose; UDP-2-acetamido-2,6-dideoxy-beta-L-glucose; UDP-2-acetamido-2,6-dideoxy-alpha-D-galactose; UDP-2-acetamido-2,6-dideoxy-alpha-D-glucose; UDP-2,6-dideoxy-2-acetamidino-beta-L-galactose; UDP-4-amino-4,6-dideoxy-N-acetyl-beta-L-idosamine; GDP-N-formyl-alpha-D-perosamine; UDP-2-acetamido-4-amino-2,4,6-trideoxy-D-galactose; UDP-2-acetamido-2-deoxy-L-altruronic acid

The pathway described above: O-Antigen nucleotide sugar biosynthesis - Microvirga sp. 17 mud 1-3
KEGG pathway miv00541
Class: Metabolism > Glycan biosynthesis and metabolism

The O-antigen is a repetitive glycan polymer with a repeat unit of two to six sugar residues, and comprises the outermost and immunogenic domain of the lipopolysaccharide (map00540). Most of the sugar residues are derived from nucleotide sugars and the genes for their biosynthesis seem to be well conserved among Gram-negative bacterial species. They include UDP-sugars synthesized from Glc-1P via UDP-Glc or from GlcNAc-1P via UDP-GlcNAc, GDP-sugars synthesized from Fru-6P via GDP-Man, and dTDP-sugars and CDP-sugars synthesized from Glc-1P via dTDP-Glc and CDP-Glc, respectively. CMP-sugars are also synthesized from UDP-GlcNAc. The O-antigen nucleotide sugar biosynthesis genes often form gene clusters with glycosyltransferase genes and other processing genes such as for translocation and polymerization.

## Modules complete in this genome
- dTDP-L-Rha biosynthesis, Glc-1P => dTDP-L-Rha (M00793)
- UDP-ManNAcA biosynthesis, UDP-GlcNAc => UDP-ManNAcA (M01014)

## Related pathways
- Amino sugar and nucleotide sugar metabolism
